Organism: Saccharopolyspora dendranthemae. Proteins placed by automatic annotation (unreviewed entries).

Member: phosphoenolpyruvate carboxykinase (GTP) (EC 4.1.1.32). Genes: pckG (FHU35_13389, A0A561U5R0)
  oxaloacetate + GTP = phosphoenolpyruvate + GDP + CO2 [RHEA:10388]
Member: fructose-bisphosphatase (EC 3.1.3.11). Genes: FHU35_1526 (A0A561U1F0), FHU35_11425 (A0A561V863)
  beta-D-fructose 1,6-bisphosphate + H2O = beta-D-fructose 6-phosphate + phosphate [RHEA:11064]
Member: triose-phosphate isomerase (EC 5.3.1.1). Genes: tpiA (FHU35_11901, A0A561V9K4)
  D-glyceraldehyde 3-phosphate = dihydroxyacetone phosphate [RHEA:18585]
Member: pyruvate carboxylase (EC 6.4.1.1). Genes: FHU35_111624 (A0A561VBJ3)
  hydrogencarbonate + pyruvate + ATP = oxaloacetate + ADP + phosphate + H(+) [RHEA:20844]

Pathway: gluconeogenesis (carbohydrate biosynthesis) in Saccharopolyspora dendranthemae.
